# Protein biosynthesis > aminoacyl-tRNA synthetase activities > asparagine-tRNA ligase

Organism: Brachypodium distachyon
Source: MapMan bin assignment (PLAZA 5.0)

Genes assigned to this bin (2):
- LOC100827886 (asparagine--tRNA ligase, cytoplasmic 1)
- LOC100830162 (asparagine--tRNA ligase, chloroplastic/mitochondrial)

Identifier: 17.2.3
Parent bin: Protein biosynthesis > aminoacyl-tRNA synthetase activities
